MapMan bin: Protein modification > glycosylation > N-linked glycosylation > oligosaccharyl transferase (OST) complex > component OST3/6
Species: Lotus japonicus
Database: MapMan bin assignment (PLAZA 5.0)
Identifier: 18.1.1.5.3
Parent bin: Protein modification > glycosylation > N-linked glycosylation > oligosaccharyl transferase (OST) complex

Genes assigned to this bin (1):
- Lj5g0019176
